Glutathione metabolism in Proteus vulgaris

Class: Sulfur metabolism. Proteins placed by automatic annotation (unreviewed entries).

Member: gamma-glutamyltransferase (EC 2.3.2.2); glutathione gamma-glutamate hydrolase (EC 3.4.19.13). Genes: ggt (GTH24_03340, A0A6G6SEN4)
  an N-terminal (5-L-glutamyl)-[peptide] + an alpha-amino acid = 5-L-glutamyl amino acid + an N-terminal L-alpha-aminoacyl-[peptide] [RHEA:23904]
  glutathione + H2O = L-cysteinylglycine + L-glutamate [RHEA:28807]
  an S-substituted glutathione + H2O = an S-substituted L-cysteinylglycine + L-glutamate [RHEA:59468]
